One subsystem of AGORA2 Eubacterium eligens ATCC 27750, a genome-scale metabolic model of Eubacterium eligens ATCC 27750, version 2.01: 13 reactions and 15 genes.

1. arabinose-5-phosphate isomerase, EC 5.3.1.13
   D-ribulose 5-phosphate(2-) <-> D-Arabinose 5-phosphate  (cytosol)
   Genes: g.1895.peg.613
   MetaNetX MNXR300

2. L-arabinitol:NADP oxidoreductase, EC 1.1.1.21
   L-arabinitol + NADP+ <-> L-arabinose + H+ + NADPH  (cytosol)
   Genes: g.1895.peg.1445
   MetaNetX MNXR757

3. L-arabinose isomerase, EC 5.3.1.4
   L-arabinose <-> L-Ribulose  (cytosol)
   Genes: g.1895.peg.1175 or g.1895.peg.687
   MetaNetX MNXR5440

4. D ribose aldose ketose isomerase
   D-ribose <-> D-ribulose  (cytosol)
   Genes: g.1895.peg.251
   MetaNetX MNXR71594

5. glucuronate isomerase (D-glucuronate), EC 5.3.1.12
   D-glucuronate <-> D-Fructuronate  (cytosol)
   Genes: g.1895.peg.2600
   MetaNetX MNXR2849

6. Mannonate oxidoreductase, EC 1.1.1.57
   D-Mannonate + NAD+ <-> D-Fructuronate + H+ + NADH  (cytosol)
   Genes: g.1895.peg.1943 or g.1895.peg.2571
   MetaNetX MNXR3421

7. glucuronate isomerase (D-galacturonate), EC 5.3.1.12
   D-Galacturonate <-> D-Tagaturonate  (cytosol)
   Genes: g.1895.peg.2600
   MetaNetX MNXR84894

8. tagaturonate reductase, EC 1.1.1.58
   D-Altronate + NAD+ <-> H+ + NADH + D-Tagaturonate  (cytosol)
   Genes: g.1895.peg.2088
   MetaNetX MNXR4977

9. lacaldehyde reductase (R-propane-1,2-diol forming), EC 1.1.1.77
   H+ + (R)-lactaldehyde + NADH <-> (R)-propane-1,2-diol + NAD+  (cytosol)
   Genes: g.1895.peg.1414
   MetaNetX MNXR30684

10. D-mannonate hydrolyase, EC 4.2.1.8
   D-Mannonate -> 2-Dehydro-3-deoxy-D-gluconate + H2O  (cytosol)
   Genes: g.1895.peg.1648
   MetaNetX MNXR3617

11. L-ribulose-5-phosphate 3-epimerase, EC 5.1.3.22, 5.-.-.-
   L-Ribulose 5-phosphate <-> L-Xylulose 5-phosphate  (cytosol)
   Genes: 515620.4.242_38.peg or 515620.4.668_38.peg
   MetaNetX MNXR5347

12. Rhamnulokinase, EC 2.7.1.5
   ATP + L-xylulose <-> ADP + H+ + L-Xylulose 1-phosphate  (cytosol)
   Genes: g.1895.peg.1189
   MetaNetX MNXR73818

13. xylose isomerase, EC 5.3.1.5
   aldehydo-D-xylose <-> D-xylulose  (cytosol)
   Genes: g.1895.peg.1516
   MetaNetX MNXR93714

Genes: g.1895.peg.613, g.1895.peg.1445, g.1895.peg.1175, g.1895.peg.687, g.1895.peg.251, g.1895.peg.2600, g.1895.peg.1414, g.1895.peg.1943, g.1895.peg.2571, g.1895.peg.1648, 515620.4.242_38.peg, 515620.4.668_38.peg, g.1895.peg.1189, g.1895.peg.2088, g.1895.peg.1516

Subsystem: Pentose and glucuronate interconversions